A KEGG organism pathway
Organism: Aerococcus sanguinicola (Prokaryotes > Bacteria > Bacilli > Aerococcus)
The steps and any description are KEGG's general ones. This genome's genes are matched to them by orthology.

[Reaction sequence 1 (genes listed for only part of it)]
(1) L-Glutamine => Carbamoyl phosphate. 2 ATP + L-Glutamine + HCO3- + H2O <=> 2 ADP + Orthophosphate + L-Glutamate + Carbamoyl phosphate (R00575, EC 6.3.5.5). Catalysed by carbamoyl-phosphate synthase large subunit: AWM72_08435; carbamoyl-phosphate synthase small subunit: AWM72_08430.
(2) Carbamoyl phosphate => N-Carbamoyl-L-aspartate. Reaction R01397. No gene is listed for this step.
(3) N-Carbamoyl-L-aspartate <=> (S)-Dihydroorotate. (S)-Dihydroorotate + H2O <=> N-Carbamoyl-L-aspartate (R01993, EC 3.5.2.3). Catalysed by dihydroorotase: AWM72_08425.
(4) (S)-Dihydroorotate <=> Orotate. (S)-Dihydroorotate + Fumarate <=> Orotate + Succinate (R01867, EC 1.3.98.1). Catalysed by dihydroorotate dehydrogenase (fumarate): AWM72_08265. Alternatively: (S)-Dihydroorotate + NAD+ <=> Orotate + H+ + NADH (R01869, EC 1.3.1.14). Catalysed by dihydroorotate dehydrogenase electron transfer subunit: AWM72_08440; dihydroorotate dehydrogenase (NAD+) catalytic subunit: AWM72_08445.
(5) Orotate + 5-Phospho-alpha-D-ribose 1-diphosphate <=> Orotidine 5'-phosphate. Orotidine 5'-phosphate + Diphosphate <=> Orotate + 5-Phospho-alpha-D-ribose 1-diphosphate (R01870, EC 2.4.2.10). Catalysed by orotate phosphoribosyltransferase: AWM72_04455.
(6) Orotidine 5'-phosphate => UMP. Orotidine 5'-phosphate <=> UMP + CO2 (R00965, EC 4.1.1.23). Catalysed by orotidine-5'-phosphate decarboxylase: AWM72_04460.

[Reaction sequence 2 (genes listed for only part of it)]
(1) UDP => dUDP. dUDP + Thioredoxin disulfide + H2O <=> Thioredoxin + UDP (R02018, EC 1.17.4.1). Catalysed by ribonucleoside-diphosphate reductase alpha chain: AWM72_08575; ribonucleoside-diphosphate reductase beta chain: AWM72_08570.
(2) dUDP <=> dUTP. Reaction R02331. No gene is listed for this step.
(3) dUTP => dUMP. dUTP + H2O <=> dUMP + Diphosphate (R02100, EC 3.6.1.23). Catalysed by dUTP diphosphatase: AWM72_00015, AWM72_03725.
(4) dUMP => dTMP. dUMP + 5,10-Methylenetetrahydrofolate <=> Dihydrofolate + dTMP (R02101, EC 2.1.1.45). Catalysed by thymidylate synthase: AWM72_08560.
(5) dTMP => dTDP. ATP + dTMP <=> ADP + dTDP (R02094, EC 2.7.4.9). Catalysed by dTMP kinase: AWM72_05210.
(6) dTDP <=> dTTP. Reaction R02093. No gene is listed for this step.

[Reaction sequence 3 (genes listed for only part of it)]
(1) UMP <=> UDP. ATP + UMP <=> ADP + UDP (R00158, EC 2.7.4.22). Catalysed by uridylate kinase: pyrH (AWM72_08075).
(2) UDP <=> UTP. Reaction R00156. No gene is listed for this step.
(3) UTP => CTP. ATP + UTP + Ammonia <=> ADP + Orthophosphate + CTP (R00571, EC 6.3.4.2). Catalysed by CTP synthase: AWM72_05300. Alternatively: ATP + UTP + L-Glutamine + H2O <=> ADP + Orthophosphate + CTP + L-Glutamate (R00573, EC 6.3.4.2). Catalysed by CTP synthase: AWM72_05300.
(4) CTP <=> CDP. Reaction R00570. No gene is listed for this step.

[Further reactions]
Uracil => UMP. UMP + Diphosphate <=> Uracil + 5-Phospho-alpha-D-ribose 1-diphosphate (R00966, EC 2.4.2.9). Catalysed by uracil phosphoribosyltransferase: AWM72_00310; pyrimidine operon attenuation protein / uracil phosphoribosyltransferase: AWM72_08415.
UMP => Uridine. UMP + H2O <=> Uridine + Orthophosphate (R00963, EC 3.1.3.5). Catalysed by 2',3'-cyclic-nucleotide 2'-phosphodiesterase / 3'-nucleotidase / 5'-nucleotidase: AWM72_03730.
Uridine => UMP. ATP + Uridine <=> ADP + UMP (R00964, EC 2.7.1.48). Catalysed by uridine kinase: AWM72_00730.
Uracil <=> Pseudouridine 5'-phosphate. Uracil + D-Ribose 5-phosphate <=> Pseudouridine 5'-phosphate + H2O (R01055, EC 4.2.1.70). Catalysed by pseudouridylate synthase: AWM72_07705.
Uridine => UMP. UTP + Uridine <=> UDP + UMP (R00967). Catalysed by uridine kinase: AWM72_00730.
Uridine => UMP. GTP + Uridine <=> GDP + UMP (R00968, EC 2.7.1.48). Catalysed by uridine kinase: AWM72_00730.
Uridine => UMP. ITP + Uridine <=> IDP + UMP (R00970). Catalysed by uridine kinase: AWM72_00730.
Uridine => UMP. dGTP + Uridine <=> dGDP + UMP (R01880). Catalysed by uridine kinase: AWM72_00730.
Uridine => UMP. dTTP + Uridine <=> dTDP + UMP (R02097). Catalysed by uridine kinase: AWM72_00730.
Uridine => UMP. dCTP + Uridine <=> dCDP + UMP (R02327). Catalysed by uridine kinase: AWM72_00730.
Uridine => UMP. dUTP + Uridine <=> dUDP + UMP (R02332). Catalysed by uridine kinase: AWM72_00730.
dUMP => dUDP. ATP + dUMP <=> ADP + dUDP (R02098, EC 2.7.4.9). Catalysed by dTMP kinase: AWM72_05210.
dUMP => Deoxyuridine. dUMP + H2O <=> Deoxyuridine + Orthophosphate (R02102, EC 3.1.3.5). Catalysed by 2',3'-cyclic-nucleotide 2'-phosphodiesterase / 3'-nucleotidase / 5'-nucleotidase: AWM72_03730.
Deoxyuridine => dUMP. ATP + Deoxyuridine <=> ADP + dUMP (R02099, EC 2.7.1.21). Catalysed by thymidine kinase: AWM72_00330.
dTMP => Thymidine. dTMP + H2O <=> Thymidine + Orthophosphate (R01569, EC 3.1.3.5). Catalysed by 2',3'-cyclic-nucleotide 2'-phosphodiesterase / 3'-nucleotidase / 5'-nucleotidase: AWM72_03730.
Thymidine => dTMP. ATP + Thymidine <=> ADP + dTMP (R01567, EC 2.7.1.21). Catalysed by thymidine kinase: AWM72_00330.
Cytosine => Uracil. Cytosine + H2O <=> Uracil + Ammonia (R00974, EC 3.5.4.1). Catalysed by cytosine/creatinine deaminase: AWM72_06410.
Cytidine => CMP. ATP + Cytidine <=> ADP + CMP (R00513, EC 2.7.1.48). Catalysed by uridine kinase: AWM72_00730.
CMP => Cytidine. CMP + H2O <=> Cytidine + Orthophosphate (R00511, EC 3.1.3.5). Catalysed by 2',3'-cyclic-nucleotide 2'-phosphodiesterase / 3'-nucleotidase / 5'-nucleotidase: AWM72_03730.
Cytidine => CMP. UTP + Cytidine <=> UDP + CMP (R00516). Catalysed by uridine kinase: AWM72_00730.
CMP <=> CDP. ATP + CMP <=> ADP + CDP (R00512, EC 2.7.4.25). Catalysed by CMP/dCMP kinase: AWM72_01140.
CDP => dCDP. dCDP + Thioredoxin disulfide + H2O <=> Thioredoxin + CDP (R02024, EC 1.17.4.1). Catalysed by ribonucleoside-diphosphate reductase alpha chain: AWM72_08575; ribonucleoside-diphosphate reductase beta chain: AWM72_08570.
dCMP => dUMP. dCMP + H2O <=> dUMP + Ammonia (R01663, EC 3.5.4.12). Catalysed by dCMP deaminase: AWM72_08615.
dCMP => Deoxycytidine. dCMP + H2O <=> Deoxycytidine + Orthophosphate (R01664, EC 3.1.3.5). Catalysed by 2',3'-cyclic-nucleotide 2'-phosphodiesterase / 3'-nucleotidase / 5'-nucleotidase: AWM72_03730.
dCMP <=> dCDP. ATP + dCMP <=> ADP + dCDP (R01665, EC 2.7.4.25). Catalysed by CMP/dCMP kinase: AWM72_01140.
Cytidine => CMP. GTP + Cytidine <=> GDP + CMP (R00517, EC 2.7.1.48). Catalysed by uridine kinase: AWM72_00730.
Cytidine => CMP. dATP + Cytidine <=> dADP + CMP (R01548). Catalysed by uridine kinase: AWM72_00730.
Cytidine => CMP. dGTP + Cytidine <=> dGDP + CMP (R02091). Catalysed by uridine kinase: AWM72_00730.
Cytidine => CMP. dCTP + Cytidine <=> dCDP + CMP (R02371). Catalysed by uridine kinase: AWM72_00730.
Cytidine => CMP. dUTP + Cytidine <=> dUDP + CMP (R02372). Catalysed by uridine kinase: AWM72_00730.
5-Methylcytosine => Thymine. 5-Methylcytosine + H2O <=> Thymine + Ammonia (R01411, EC 3.5.4.1). Catalysed by cytosine/creatinine deaminase: AWM72_06410.
2',3'-Cyclic UMP => 3'-UMP. 2',3'-Cyclic UMP + H2O <=> 3'-UMP (R03538, EC 3.1.4.16). Catalysed by 2',3'-cyclic-nucleotide 2'-phosphodiesterase / 3'-nucleotidase / 5'-nucleotidase: AWM72_03730.
3'-UMP => Uridine. 3'-UMP + H2O <=> Uridine + Orthophosphate (R01877, EC 3.1.3.6). Catalysed by 2',3'-cyclic-nucleotide 2'-phosphodiesterase / 3'-nucleotidase / 5'-nucleotidase: AWM72_03730.
2',3'-Cyclic CMP => 3'-CMP. 2',3'-Cyclic CMP + H2O <=> 3'-CMP (R03929, EC 3.1.4.16). Catalysed by 2',3'-cyclic-nucleotide 2'-phosphodiesterase / 3'-nucleotidase / 5'-nucleotidase: AWM72_03730.
3'-CMP => Cytidine. 3'-CMP + H2O <=> Cytidine + Orthophosphate (R02370, EC 3.1.3.6). Catalysed by 2',3'-cyclic-nucleotide 2'-phosphodiesterase / 3'-nucleotidase / 5'-nucleotidase: AWM72_03730.

Name of this pathway: Pyrimidine metabolism - Aerococcus sanguinicola
KEGG pathway asan00240
Class: Metabolism > Nucleotide metabolism
